Organism: Paenibacillus whitsoniae. Proteins placed by automatic annotation (unreviewed entries).

Sub-pathway: (S)-malate from fumarate
Step 1 of 1: fumarate hydratase (EC 4.2.1.2). Genes: fumC (EJQ19_29580, A0A430J557)
  (S)-malate = fumarate + H2O [RHEA:12460]

Sub-pathway: oxaloacetate from (S)-malate (quinone route)
Step 1 of 1: malate dehydrogenase (quinone) (EC 1.1.5.4). Genes: mqo (EJQ19_09800, A0A3S0ICJ2)
  (S)-malate + a quinone = a quinol + oxaloacetate [RHEA:46012]

Sub-pathway: isocitrate from oxaloacetate
Step 1 of 2: citrate synthase (unknown stereospecificity) (EC 2.3.3.16); citrate (Si)-synthase (EC 2.3.3.1). Genes: mmgD (EJQ19_21495, A0A430J9E4), citZ (EJQ19_12730, A0A430JDY6)
  oxaloacetate + acetyl-CoA + H2O = citrate + CoA + H(+) [RHEA:16845]
Step 2 of 2: aconitate hydratase (EC 4.2.1.3); 2-methylisocitrate dehydratase (EC 4.2.1.99). Genes: acnA (EJQ19_13595, A0A430JDS6)
  citrate = D-threo-isocitrate [RHEA:10336]
  (2S,3R)-3-hydroxybutane-1,2,3-tricarboxylate = 2-methyl-cis-aconitate + H2O [RHEA:17941]

Sub-pathway: succinate from succinyl-CoA (ligase route)
Step 1 of 1: succinate--CoA ligase (ADP-forming) (EC 6.2.1.5); succinate--CoA ligase (GDP-forming) (EC 6.2.1.4). Genes: sucC (EJQ19_30415, A0A3S0A6I5), sucD (EJQ19_30420, A0A3S0CPS0)
  succinate + ATP + CoA = succinyl-CoA + ADP + phosphate [RHEA:17661]
  GTP + succinate + CoA = succinyl-CoA + GDP + phosphate [RHEA:22120]

Pathway: tricarboxylic acid cycle (carbohydrate metabolism) in Paenibacillus whitsoniae.
